# Homologous recombination - Eshraghiella crossota
KEGG pathway bcro03440
Organism: Eshraghiella crossota (Prokaryotes > Bacteria > Clostridia > Eshraghiella)
The steps and any description are KEGG's general ones. This genome's genes are matched to them by orthology.
Class: Genetic Information Processing > Replication and repair

Homologous recombination (HR) is essential for the accurate repair of DNA double-strand breaks (DSBs), potentially lethal lesions. HR takes place in the late S-G2 phase of the cell cycle and involves the generation of a single-stranded region of DNA, followed by strand invasion, formation of a Holliday junction, DNA synthesis using the intact strand as a template, branch migration and resolution. It is investigated that RecA/Rad51 family proteins play a central role. The breast cancer susceptibility protein Brca2 and the RecQ helicase BLM (Bloom syndrome mutated) are tumor suppressors that maintain genome integrity, at least in part, through HR.

Genes
recJ (NQ527_09085): single-stranded-DNA-specific exonuclease RecJ [K07462; EC 3.1.-.-]
NQ527_00435: single-stranded DNA-binding protein [K03111]
recF (NQ527_00020): DNA replication/repair protein RecF [K03629]
recR (NQ527_00625): recombination mediator RecR [K06187]
recA (NQ527_07565): recombinase RecA [K03553]
polA (NQ527_06995): DNA polymerase I [K02335; EC 2.7.7.7]
ruvA (NQ527_07050): Holliday junction branch migration protein RuvA [K03550]
ruvB (NQ527_07045): Holliday junction branch migration DNA helicase RuvB [K03551; EC 5.6.2.4]
NQ527_02330: putative DNA binding domain-containing protein [K03655; EC 5.6.2.4]
recG (NQ527_07475): ATP-dependent DNA helicase RecG [K03655; EC 5.6.2.4]
NQ527_11175: ATP-dependent RecD-like DNA helicase [K03581; EC 3.1.11.5]
NQ527_02695: DNA polymerase III subunit alpha [K02337; EC 2.7.7.7]
NQ527_07640: PolC-type DNA polymerase III [K03763; EC 2.7.7.7]
dnaN (NQ527_00010): DNA polymerase III subunit beta [K02338; EC 2.7.7.7]
dnaX (NQ527_00615): DNA polymerase III subunit gamma/tau [K02343; EC 2.7.7.7]
priA (NQ527_08380): primosomal protein N' [K04066; EC 5.6.2.4]
